Peptidoglycan recycling in Aurantimonas manganoxydans SI85-9A1

Class: Cell wall biogenesis. Proteins placed by automatic annotation (unreviewed entries).

Member: anhydro-N-acetylmuramic acid kinase (EC 2.7.1.170). Genes: anmK (SI859A1_01827, Q1YNL1)
  1,6-anhydro-N-acetyl-beta-muramate + ATP + H2O = N-acetyl-D-muramate 6-phosphate + ADP + H(+) [RHEA:24952]
